16bestgem Scytosiphon promiscuus MALE: choline biosynthesis I
Organism: Scytosiphon promiscuus
5 reactions and 10 genes.

reaction | equation | compartment | EC | gene rule | PMID
ATP:ethanolamine O-phosphotransferase | ethanolamine + ATP -> H+ + O-phosphoethanolamine + ADP | cytosol | - | (S_promiscuus_M_contig23_6791_1) or (S_promiscuus_M_contig14_3078_1) or (S_promiscuus_M_contig51_15134_1) or (S_promiscuus_M_contig10_925_1) or (S_promiscuus_M_contig14_3078_1 and S_promiscuus_M_contig51_15134_1) or (S_promiscuus_M_contig16_3459_1) | -
phosphoethanolamine N-methyltransferase | S-adenosyl-L-methionine + O-phosphoethanolamine -> H+ + S-adenosyl-L-homocysteine + N-methylethanolamine phosphate | cytosol | - | (S_promiscuus_M_contig21_6177_1) or (S_promiscuus_M_contig2_5013_1) or (S_promiscuus_M_contig30_9813_1 and S_promiscuus_M_contig59_15914_1) | -
phosphoethanolamine N-methyltransferase | S-adenosyl-L-methionine + N-methylethanolamine phosphate -> H+ + N-dimethylethanolamine phosphate + S-adenosyl-L-homocysteine | cytosol | - | (S_promiscuus_M_contig21_6177_1) or (S_promiscuus_M_contig2_5013_1) or (S_promiscuus_M_contig30_9813_1 and S_promiscuus_M_contig59_15914_1) | -
phosphoethanolamine N-methyltransferase | S-adenosyl-L-methionine + N-dimethylethanolamine phosphate -> S-adenosyl-L-homocysteine + H+ + phosphocholine | cytosol | - | (S_promiscuus_M_contig30_9813_1 and S_promiscuus_M_contig59_15914_1) or (S_promiscuus_M_contig21_6177_1) or (S_promiscuus_M_contig2_5013_1) | -
Phosphocholine phosphohydrolase | phosphocholine + H2O -> choline + phosphate | cytosol | - | S_promiscuus_M_contig29_8458_1 | -

Genes: S_promiscuus_M_contig21_6177_1, S_promiscuus_M_contig2_5013_1, S_promiscuus_M_contig30_9813_1, S_promiscuus_M_contig59_15914_1, S_promiscuus_M_contig23_6791_1, S_promiscuus_M_contig14_3078_1, S_promiscuus_M_contig51_15134_1, S_promiscuus_M_contig10_925_1, S_promiscuus_M_contig16_3459_1, S_promiscuus_M_contig29_8458_1